Organism: Digitaria exilis
Source: MapMan bin assignment (PLAZA 5.0)

Genes assigned to this bin (6):
Dexi2B01G0016160, Dexi6B01G0012510, Dexi3B01G0004890, Dexi2A01G0017220, Dexi6A01G0014210, Dexi3A01G0004820

MapMan bin: Lipid metabolism > fatty acid biosynthesis > acetyl-CoA generation > plastidial pyruvate dehydrogenase complex > dihydrolipoamide acetyltransferase component E2
Identifier: 5.1.2.2.2
Parent bin: Lipid metabolism > fatty acid biosynthesis > acetyl-CoA generation > plastidial pyruvate dehydrogenase complex
